Organism: Arabidopsis thaliana
Source: PlantRegMap

Targets with a motif in open or footprinted chromatin (157):
PSK4, AT3G03160, ADT5, AT3G04000, AT5G14980, MTHFR1, AT3G25700, AT5G67130, CDS1, AT5G57580, AT5G11570, AT3G20270, AT1G68860, AT3G62380, TUB5, NAC2, AT1G32360, AT5G62210, ASIL1, AT4G00695, AT5G24760, NF-YA6, RALFL32, IIL1, AT2G45300,
AT1G15250, AT1G48280, AT3G58600, TPX1, LSU3, AT1G28610, ALDH3F1, AT2G44510, AT1G69900, BME3, CHIL, AT3G48450, AT5G19440, ATRAD17, AT5G05670, ADT6, AT2G44730, AT4G10030, AT1G75170, HSK, AT4G39970, AT1G75150, AT1G54050, SAPX, SOS4,
AT4G13330, RWP1, AT3G58610, AT5G22020, AT3G16210, AT3G03150, AT2G38304, AT3G46110, LPR1, ALMT9, WRKY45, AT5G43403, AT1G63100, AT4G16960, AT5G01960, AT5G53451, AT1G29880, AT1G64190, AT5G52552, AT3G02468, AT1G28400, AT4G25320, ABCG32, AT5G23280, SAMDC,
EMB1144, AT5G23890, AT5G11580, AT2G46550, AT4G10940, AT5G52550, IAA28, ADT4, AT1G27590, AT1G32172, HSP17.6A, HSP93-III, AT3G14360, AT4G32030, AT1G75190, ATG8F, AT2G28940, DOT1, AT5G20200, ALPHA-VPE, MYB1, AT1G16860, AT2G22880, AT3G24600, AT5G24810,
AT4G39530, LTPG2, GSH2, AT4G37440, AT1G77570, ATN1, AT2G21200, PHT2;1, AT3G26960, AT3G48880, AT3G07310, ZAT, AT5G38520, UBC19, SHM4, AT1G79990, REV3, AT2G03913, AT5G66120, AT4G12210, CYP711A1, VTC5, GUN1, NIA1, AT5G12040,
AT4G09500, GEA6, RWA4, USP, AT1G19980, FMO GS-OX1, AT3G53220, SMT1, AT3G20260, AT1G77560, AT5G53570, PGSIP5, AT5G46200, AT1G75180, AT1G75160, AT1G16858, SRFR1, AT1G53980, TDP1, AT2G38610, AT3G19340, AT2G15580, AT1G19970, AT3G09570, AT1G68440,
AT5G20120, AT1G77550, FAAH, MEE32, AT1G29500, AT5G51950, RLP35

Regulon: MYB92 targets
Transcription factor gene: AT5G10280
